# Coenzyme metabolism > NAD/NADP biosynthesis > Preiss-Handler salvage pathway > nicotinate phosphoribosyltransferase (NAPRT)

Organism: Spirodela polyrhiza
Source: MapMan bin assignment (PLAZA 5.0)

Genes assigned to this bin (1):
- Spipo13G0008800

Identifier: 7.9.2.2
Parent bin: Coenzyme metabolism > NAD/NADP biosynthesis > Preiss-Handler salvage pathway
